Organism: Acetomicrobium hydrogeniformans ATCC BAA-1850. Proteins placed by automatic annotation (unreviewed entries).

Member: beta-ketoacyl-[acyl-carrier-protein] synthase III (EC 2.3.1.180). Genes: fabH (HMPREF1705_03206, A0A0T5XC87)
  malonyl-[ACP] + acetyl-CoA + H(+) = 3-oxobutanoyl-[ACP] + CO2 + CoA [RHEA:12080]
Member: 3-oxoacyl-[acyl-carrier-protein] reductase (EC 1.1.1.100). Genes: HMPREF1705_03209 (A0A0T5XC57)
  a (3R)-hydroxyacyl-[ACP] + NADP(+) = a 3-oxoacyl-[ACP] + NADPH + H(+) [RHEA:17397]
Member: beta-ketoacyl-[acyl-carrier-protein] synthase I (EC 2.3.1.41); beta-ketoacyl-[acyl-carrier-protein] synthase II (EC 2.3.1.179). Genes: HMPREF1705_03212 (A0A0T5XC73)
  a fatty acyl-[ACP] + malonyl-[ACP] + H(+) = a 3-oxoacyl-[ACP] + holo-[ACP] + CO2 [RHEA:22836]
  (9Z)-hexadecenoyl-[ACP] + malonyl-[ACP] + H(+) = 3-oxo-(11Z)-octadecenoyl-[ACP] + holo-[ACP] + CO2 [RHEA:55040]
Other members. Genes: acpP (HMPREF1705_03210, A0A0T5XDF8)

Pathway: fatty acid biosynthesis (lipid metabolism) in Acetomicrobium hydrogeniformans ATCC BAA-1850.
